# Oxidative phosphorylation - Methanohalobium evestigatum
KEGG pathway mev00190
Organism: Methanohalobium evestigatum (Prokaryotes > Archaea > Methanobacteriota > Methanohalobium)
Projected from a reference pathway through KEGG orthologs, so not all of it need apply to this organism.
Class: Metabolism > Energy metabolism

Reactions
- Succinate + Quinone => Fumarate + Hydroquinone. Quinone + Succinate <=> Hydroquinone + Fumarate (R02164, EC 1.3.5.1). Catalysed by succinate dehydrogenase flavoprotein subunit: Metev_1450; succinate dehydrogenase iron-sulfur subunit: Metev_1449.

Other genes on the map
- Metev_1087: conserved hypothetical protein [K02275; EC 7.1.1.9]
- Metev_0238: ATP synthase, A subunit [K02117; EC 7.1.2.2, 7.2.2.1]
- Metev_0239: ATP synthase, B subunit [K02118]
- Metev_0236: ATP synthase A1, C subunit [K02119]
- Metev_0240: V-type ATPase, D subunit [K02120]
- Metev_0235: H+transporting two-sector ATPase E subunit [K02121]
- Metev_0237: Vacuolar H+transporting two-sector ATPase F subunit [K02122]
- Metev_0232: ATP synthase H subunit [K02107]
- Metev_0233: V-type ATPase 116 kDa subunit [K02123]
- Metev_0234: H+transporting two-sector ATPase C subunit [K02124]
- Metev_0952: Inorganic diphosphatase [K01507; EC 3.6.1.1]

Modules complete in this genome
- V/A-type ATPase, prokaryotes (M00159)
